One subsystem of Gut microbiome atlas model msp_0617, a genome-scale metabolic model of unclassified Sutterellaceae (metagenomic species pangenome msp_0617): 3 reactions.
The model file names no subsystems; reactions are grouped by the subsystem or pathway that their identifiers have in BiGG, VMH, KEGG or MetaCyc, so a group may be only a fragment of its pathway.

1. 1D-myo-Inositol 3-phosphate phosphahydrolase, EC 3.1.3.25
   H2O + Inositol 3-phosphate → Phosphate + H+ + L-Inositol  (cytosol)

2. dTDP-4-dehydro-6-deoxy-D-glucose 3,5-epimerase, EC 5.1.3.13
   dTDP-4-oxo-6-deoxy-D-glucose ⇌ dTDP-4-oxo-L-rhamnose  (cytosol)

3. dTDP-6-deoxy-L-mannose:NADP+ 4-oxidoreductase, EC 1.1.1.133
   NADPH + H+ + dTDP-4-oxo-L-rhamnose → NADP + dTDP-rhamnose  (cytosol)

Subsystem: Streptomycin biosynthesis